Organism: Sporosarcina ureilytica. Proteins placed by automatic annotation (unreviewed entries).

Sub-pathway: L-leucine from 3-methyl-2-oxobutanoate
Step 2 of 4: 3-isopropylmalate dehydratase (EC 4.2.1.33). Genes: leuD (BI350_07585, A0A1D8JFC5), leuC (BI350_07590, A0A1D8JFE4), leuD (BI350_16215, A0A1D8JJQ5), leuC (BI350_16220, A0A1D8JJS1)
  (2R,3S)-3-isopropylmalate = (2S)-2-isopropylmalate [RHEA:32287]
Step 3 of 4: 3-isopropylmalate dehydrogenase (EC 1.1.1.85). Genes: leuB (BI350_16225, A0A1D8JJR9)
  (2R,3S)-3-isopropylmalate + NAD(+) = 4-methyl-2-oxopentanoate + CO2 + NADH [RHEA:32271]
Step 4 of 4: branched-chain-amino-acid transaminase (EC 2.6.1.42). Genes: BI350_11585 (A0A1D8JHC1)
  L-isoleucine + 2-oxoglutarate = (S)-3-methyl-2-oxopentanoate + L-glutamate [RHEA:24801]
  L-valine + 2-oxoglutarate = 3-methyl-2-oxobutanoate + L-glutamate [RHEA:24813]
  L-leucine + 2-oxoglutarate = 4-methyl-2-oxopentanoate + L-glutamate [RHEA:18321]

Pathway: L-leucine biosynthesis (amino-acid biosynthesis) in Sporosarcina ureilytica.
